Organism: Micromonas commoda
Source: MapMan bin assignment (PLAZA 5.0)

Genes assigned to this bin (1):
- MCO16G693

MapMan bin: Protein modification > phosphorylation > protein kinase (TLK)
Identifier: 18.4.20
Parent bin: Protein modification > phosphorylation
